Fluviibacter phosphoraccumulans SHINM1
======================================

Carbohydrate-active enzymes of this genome, by CAZy family (locus or protein name [GenBank protein]).
Taxonomy ID: 1751046
Lineage: cellular organisms; Bacteria; Pseudomonadati; Pseudomonadota; Betaproteobacteria; Rhodocyclales; Fluviibacteraceae; Fluviibacter
Glycoside Hydrolases (GH) in 15 proteins; GlycosylTransferases (GT) in 34 proteins; Carbohydrate Esterases (CE) in 1 proteins; Carbohydrate-Binding Modules (CBM) in 2 proteins

GH3
  SHINM1_01891 (NagZ) [BBG73805.1]
GH23
  SHINM1_00796 (Slt_1) [BBG72733.1]
  SHINM1_00326 (fragment) [BBG72273.1]
  SHINM1_01359 (MltF) [BBG73284.1]
  SHINM1_02327 (Slt_3) [BBG74233.1]
  SHINM1_02244 (Slt_2) [BBG74150.1]
  SHINM1_01369 [BBG73293.1]
GH23+CBM50
  SHINM1_01944 (MltD) [BBG73854.1]
GH33
  SHINM1_01952 [BBG73862.1]
GH102
  SHINM1_01169 (MltA) [BBG73097.1]
  SHINM1_016950 [BCA66093.1]
GH103
  SHINM1_00124 (MltB) [BBG72079.1]
GH108
  SHINM1_01276 (fragment) [BBG73202.1]
GHnc
  SHINM1_021170 [BCA66515.1]
  SHINM1_009520 [BCA65350.1]
GT2
  SHINM1_01059 [BBG72991.1]
  SHINM1_00707 [BBG72645.1]
  SHINM1_01061 (SpsA) [BBG72993.1]
  SHINM1_00195 (ArnC) [BBG72148.1]
GT4
  SHINM1_01592 (Mgta_2) [BBG73513.1]
  SHINM1_01021 (RfaG) [BBG72953.1]
  SHINM1_01574 (Mgta_1) [BBG73495.1]
  SHINM1_01073 (MshA) [BBG73005.1]
  SHINM1_01075 (MfpsA) [BBG73007.1]
  SHINM1_01024 (KanE) [BBG72956.1]
GT9
  SHINM1_01267 (Rfaf_2) [BBG73193.1]
  SHINM1_01953 (Rfaf_3) [BBG73863.1]
  SHINM1_01076 [BBG73008.1]
  SHINM1_01074 (Rfaf_1) [BBG73006.1]
  SHINM1_00926 (Rfaq_1) [BBG72862.1]
  SHINM1_01027 [BBG72959.1]
  SHINM1_01026 [BBG72958.1]
  SHINM1_01029 (Rfaq_2) [BBG72961.1]
  SHINM1_01031 (Rfaq_3) [BBG72963.1]
  SHINM1_00708 (RfaC) [BBG72646.1]
GT19
  SHINM1_01752 (LpxB) [BBG73673.1]
GT28
  SHINM1_01140 (MurG) [BBG73068.1]
GT30
  SHINM1_00709 (WaaA) [BBG72647.1]
GT32
  SHINM1_01030 [BBG72962.1]
  SHINM1_01072 [BBG73004.1]
GT41
  SHINM1_01415 [BBG73338.1]
GT51
  SHINM1_00674 (MrcA) [BBG72612.1]
  SHINM1_00628 (PbpF) [BBG72566.1]
  SHINM1_022230 (MtgA) [BCA66621.1]
GT83
  SHINM1_00192 (ArnT) [BBG72145.1]
GT104
  SHINM1_01858 [BBG73776.1]
GT112
  SHINM1_009960 [BCA65394.1]
GT119
  SHINM1_021160 (MrdB) [BCA66514.1]
  SHINM1_017250 (FtsW) [BCA66123.1]
CE11
  SHINM1_01147 (LpxC) [BBG73075.1]
CBM50
  SHINM1_00126 (NlpD) [BBG72081.1]